Putative Transporters in Photorhabdus temperata subsp thracensis DSM 15199
Subsystem of EMBL GEMs Photorhabdus temperata subsp thracensis DSM 15199, a genome-scale metabolic model of Photorhabdus temperata subsp thracensis DSM 15199. It holds 3 reactions and 2 genes.
The model file names no subsystems; reactions are grouped by the subsystem or pathway that their identifiers have in BiGG, VMH, KEGG or MetaCyc, so a group may be only a fragment of its pathway.

1. 3-hydroxycinnamic acid transport via proton symport, reversible (HCINNMt2r)
   3-hydroxycinnamic acid [extracellular space] + H+ [extracellular space] <=> 3-hydroxycinnamic acid [cytosol] + H+ [cytosol]
   Genes: WP_046973667.1

2. 3-(3-hydroxyphenyl)propionate transport via proton symport, reversible (HPPPNt2r)
   3-(3-hydroxy-phenyl)propionate [extracellular space] + H+ [extracellular space] <=> 3-(3-hydroxy-phenyl)propionate [cytosol] + H+ [cytosol]
   Genes: WP_046973667.1

3. 3-phenylpropionate transport via proton symport, reversible (PPPNt2r)
   H+ [extracellular space] + Phenylpropanoate [extracellular space] <=> H+ [cytosol] + Phenylpropanoate [cytosol]
   Genes: WP_046973591.1